Organism: Homo sapiens
Evidence: text mining, prediction, high-throughput screens or automatic expansion of pathway diagrams; not curated as such by hand

Text-mined or predicted regulation:
Transcription factors without a cited paper, each regulates transcription of [this gene product]: CTCF, E2F4, ETS1, TFAP2C [PAZAR, DoRothEA confidence D]; ESR1 [ARACNe-GTEx, PAZAR, DoRothEA confidence D]; ZEB1 [ENCODE-proximal]

Intercellular roles and location: intracellular

Target: ZNF70
Identifier: Q9UC06
Protein name: Zinc finger protein 70